Organism: Kribbella sindirgiensis. Proteins placed by automatic annotation (unreviewed entries).

Sub-pathway: 4-amino-2-methyl-5-diphosphomethylpyrimidine from 5-amino-1-(5-phospho-D-ribosyl)imidazole
Step 2 of 3: hydroxymethylpyrimidine kinase (EC 2.7.1.49); phosphooxymethylpyrimidine kinase (EC 2.7.4.7). Genes: thiD (E0H50_22785, A0A4R0IH91)
  4-amino-5-hydroxymethyl-2-methylpyrimidine + ATP = 4-amino-2-methyl-5-(phosphooxymethyl)pyrimidine + ADP + H(+) [RHEA:23096]
  4-amino-2-methyl-5-(phosphooxymethyl)pyrimidine + ATP = 4-amino-2-methyl-5-(diphosphooxymethyl)pyrimidine + ADP [RHEA:19893]

Sub-pathway: thiamine phosphate from 4-amino-2-methyl-5-diphosphomethylpyrimidine and 4-methyl-5-(2-phosphoethyl)-thiazole
Step 1 of 1: thiamine phosphate synthase (EC 2.5.1.3). Genes: thiE (E0H50_15500, A0A4R0IM04)
  2-(2-carboxy-4-methylthiazol-5-yl)ethyl phosphate + 4-amino-2-methyl-5-(diphosphooxymethyl)pyrimidine + 2 H(+) = thiamine phosphate + CO2 + diphosphate [RHEA:47848]
  2-[(2R,5Z)-2-carboxy-4-methylthiazol-5(2H)-ylidene]ethyl phosphate + 4-amino-2-methyl-5-(diphosphooxymethyl)pyrimidine + 2 H(+) = thiamine phosphate + CO2 + diphosphate [RHEA:47844]
  4-methyl-5-(2-phosphooxyethyl)-thiazole + 4-amino-2-methyl-5-(diphosphooxymethyl)pyrimidine + H(+) = thiamine phosphate + diphosphate [RHEA:22328]

Sub-pathway: thiamine diphosphate from thiamine phosphate
Step 1 of 1: thiamine-phosphate kinase (EC 2.7.4.16). Genes: thiL (E0H50_22780, A0A4R0IG25)
  thiamine phosphate + ATP = thiamine diphosphate + ADP [RHEA:15913]

Not placed at a step:
Member: glycine oxidase (EC 1.4.3.19). Genes: thiO (E0H50_15505, A0A4R0IIY0)
  glycine + O2 + H2O = glyoxylate + H2O2 + NH4(+) [RHEA:11532]
Member: phosphomethylpyrimidine synthase (EC 4.1.99.17). Genes: thiC (E0H50_31080, A0A4R0I7W2)
  5-amino-1-(5-phospho-beta-D-ribosyl)imidazole + S-adenosyl-L-methionine = 4-amino-2-methyl-5-(phosphooxymethyl)pyrimidine + CO + 5'-deoxyadenosine + formate + L-methionine + 3 H(+) [RHEA:24840]
Member: thiazole synthase (EC 2.8.1.10). Genes: thiG (E0H50_41670, A0A4R0I0T7)
  [ThiS sulfur-carrier protein]-C-terminal-Gly-aminoethanethioate + 2-iminoacetate + 1-deoxy-D-xylulose 5-phosphate = [ThiS sulfur-carrier protein]-C-terminal Gly-Gly + 2-[(2R,5Z)-2-carboxy-4-methylthiazol-5(2H)-ylidene]ethyl phosphate + 2 H2O + H(+) [RHEA:26297]
Member: aminopyrimidine aminohydrolase (EC 3.5.99.2). Genes: tenA (E0H50_18640, A0A4R0IG18)
  4-amino-5-aminomethyl-2-methylpyrimidine + H2O = 4-amino-5-hydroxymethyl-2-methylpyrimidine + NH4(+) [RHEA:31799]
  thiamine + H2O = 5-(2-hydroxyethyl)-4-methylthiazole + 4-amino-5-hydroxymethyl-2-methylpyrimidine + H(+) [RHEA:17509]

Pathway: thiamine diphosphate biosynthesis (cofactor biosynthesis) in Kribbella sindirgiensis.
